A KEGG organism pathway
Organism: Lawsonia intracellularis N343 (Prokaryotes > Bacteria > Thermodesulfobacteriota > Lawsonia)
Genes are placed on KEGG's reference pathway by orthology. The organism may not use every step.

## Reaction sequence 1
1) D-Fructose 6-phosphate <=> D-Mannose 6-phosphate. D-Mannose 6-phosphate <=> D-Fructose 6-phosphate (R00772, EC 5.3.1.8). Catalysed by mannose-1-phosphate guanylyltransferase / mannose-6-phosphate isomerase: manC (LAW_01020).
2) D-Mannose 6-phosphate <=> D-Mannose 1-phosphate (R01818, EC 5.4.2.8). Catalysed by phosphomannomutase / phosphoglucomutase: LAW_00698.
3) D-Mannose 1-phosphate => GDP-mannose. GTP + D-Mannose 1-phosphate <=> Diphosphate + GDP-mannose (R00885, EC 2.7.7.13). Catalysed by mannose-1-phosphate guanylyltransferase / mannose-6-phosphate isomerase: manC.

## Reaction sequence 2
1) GDP-mannose => GDP-4-dehydro-6-deoxy-D-mannose. GDP-mannose <=> GDP-4-dehydro-6-deoxy-D-mannose + H2O (R00888, EC 4.2.1.47). Catalysed by GDPmannose 4,6-dehydratase: LAW_30080.
2) GDP-4-dehydro-6-deoxy-D-mannose => GDP-L-fucose. GDP-L-fucose + NADP+ <=> GDP-4-dehydro-6-deoxy-D-mannose + NADPH + H+ (R05692, EC 1.1.1.271). Catalysed by GDP-L-fucose synthase: LAW_30078.

## Further reactions
D-Fructose 6-phosphate => D-Fructose 1,6-bisphosphate. ATP + D-Fructose 6-phosphate <=> ADP + D-Fructose 1,6-bisphosphate (R00756, EC 2.7.1.11). Catalysed by 6-phosphofructokinase 1: LAW_00051.
D-Fructose 1,6-bisphosphate => D-Fructose 6-phosphate. D-Fructose 1,6-bisphosphate + H2O <=> D-Fructose 6-phosphate + Orthophosphate (R00762, EC 3.1.3.11). Catalysed by fructose-1,6-bisphosphatase II: glpX (LAW_00233); fructose-1,6-bisphosphatase I: fbp (LAW_00384).
D-Fructose 1,6-bisphosphate <=> D-Glyceraldehyde 3-phosphate. D-Fructose 1,6-bisphosphate <=> Glycerone phosphate + D-Glyceraldehyde 3-phosphate (R01068, EC 4.1.2.13). Catalysed by fructose-bisphosphate aldolase, class II: fba (LAW_00789).
D-Glyceraldehyde 3-phosphate <=> Glycerone phosphate (R01015, EC 5.3.1.1). Catalysed by triosephosphate isomerase (TIM): tpiA (LAW_01174).
D-Fructose 1-phosphate <=> Glycerone phosphate + D-Glyceraldehyde (R02568, EC 4.1.2.13). Catalysed by fructose-bisphosphate aldolase, class II: fba.
D-Allose 6-phosphate <=> D-Allulose 6-phosphate (R09030, EC 5.3.1.6). Catalysed by ribose 5-phosphate isomerase B: rpiB (LAW_00628).

Name of this pathway: Fructose and mannose metabolism - Lawsonia intracellularis N343
KEGG pathway lir00051
Class: Metabolism > Carbohydrate metabolism

## Modules complete in this genome
GDP-L-Fuc biosynthesis, GDP-Man => GDP-L-Fuc (M01016)
GDP-Man biosynthesis, Fru-6P => GDP-Man (M01000)
